Pyridoxal 5'-phosphate biosynthesis in [Clostridium] fimetarium

Class: Cofactor biosynthesis. Proteins placed by automatic annotation (unreviewed entries).

Member: pyridoxal 5'-phosphate synthase (glutamine hydrolyzing) (EC 4.3.3.6). Genes: pdxS (SAMN05421659_11767, A0A1I0RKN1)
  aldehydo-D-ribose 5-phosphate + D-glyceraldehyde 3-phosphate + L-glutamine = pyridoxal 5'-phosphate + L-glutamate + phosphate + 3 H2O + H(+) [RHEA:31507]
Member: pyridoxal 5'-phosphate synthase (glutamine hydrolyzing) (EC 4.3.3.6); glutaminase (EC 3.5.1.2). Genes: pdxT (SAMN05421659_11766, A0A1I0RKW1)
  aldehydo-D-ribose 5-phosphate + D-glyceraldehyde 3-phosphate + L-glutamine = pyridoxal 5'-phosphate + L-glutamate + phosphate + 3 H2O + H(+) [RHEA:31507]
  L-glutamine + H2O = L-glutamate + NH4(+) [RHEA:15889]
